Nitrogen metabolism - Caldithrix abyssi
KEGG pathway caby00910
Organism: Caldithrix abyssi (Prokaryotes > Bacteria > Calditrichota > Caldithrix)
Genes are placed on KEGG's reference pathway by orthology. The organism may not use every step.
Class: Metabolism > Energy metabolism

The biological process of the nitrogen cycle is a complex interplay among different microorganisms catalyzing different reactions, where nitrogen is found in various oxidation states ranging from +5 in nitrate to -3 in ammonia. The core nitrogen cycle involves four reduction pathways and two oxidation pathways. Nitrogen fixation is the process of reducing atmospheric molecular nitrogen to ammonia, a biologically useful reduced form incorporated into amino acids and other vital compounds. The ability of fixing atmospheric nitrogen by the nitrogenase enzyme complex is present in restricted prokaryotes (diazotrophs). The other reduction pathways are assimilatory nitrate reduction and dissimilatory nitrate reduction both for conversion to ammonia, and denitrification. Denitrification is a respiration in which nitrate or nitrite is reduced as a terminal electron acceptor under low oxygen or anoxic conditions, producing gaseous nitrogen compounds (N2, NO and N2O) to the atmosphere. The two oxidation pathways are nitrification and anaerobic ammonium oxidation (anammox). Nitrification is the oxidation of ammonia (NH3) with oxygen into nitrite followed by the oxidation of nitrite into nitrate. The first step is performed by ammonia-oxidizing microorganisms (e.g., Nitrosomonas and Nitrosococcus) and the second step by nitrite-oxidizing microorganisms (e.g., Nitrobacter). Anammox is a biochemical process of oxidizing ammonium (NH4+) into dinitrogen gas (N2) using nitrite as an electron acceptor. It occurs in the anammoxosome, a membrane bound compartment inside the cytoplasm, of anammox bacteria (e.g., Planctomycetes).

## Reactions
* Hydroxylamine => Nitrite. Hydroxylamine + H2O + 4 Ferricytochrome c <=> Nitrite + 4 Ferrocytochrome c + 5 H+ (R10164, EC 1.7.2.6). Catalysed by hydroxylamine dehydrogenase: Cabys_2203, Cabys_2556.
* Nitric oxide => Nitrous oxide. 2 Nitric oxide + 2 Ferrocytochrome c + 2 H+ <=> Nitrous oxide + 2 Ferricytochrome c + H2O (R00294, EC 1.7.2.5). Catalysed by nitric oxide reductase subunit B: norZ (Cabys_1327).
* Nitrate <=> Nitrite. Nitrite + Acceptor + H2O <=> Nitrate + Reduced acceptor (R00798, EC 1.7.99.-). Catalysed by nitrate reductase (cytochrome): Cabys_2563.
* Nitrate => Nitrite. 2 Ferrocytochrome + Nitrate <=> 2 Ferricytochrome + Nitrite + H2O (R03071, EC 1.9.6.1). Catalysed by nitrate reductase (cytochrome): Cabys_2563.
* Carbamoyl phosphate => Carbamate. ATP + Carbamate <=> ADP + Carbamoyl phosphate (R01395, EC 2.7.2.2). Catalysed by carbamate kinase: Cabys_3471.
* Ammonia => L-Glutamine. ATP + L-Glutamate + Ammonia <=> ADP + Orthophosphate + L-Glutamine (R00253, EC 6.3.1.2). Catalysed by glutamine synthetase: Cabys_2053, Cabys_2082.
* L-Glutamate <=> Ammonia. L-Glutamate + NAD+ + H2O <=> 2-Oxoglutarate + Ammonia + NADH + H+ (R00243, EC 1.4.1.2, 1.4.1.3). Catalysed by glutamate dehydrogenase: Cabys_1158; glutamate dehydrogenase (NAD(P)+): Cabys_1552.
* L-Glutamate <=> Ammonia. L-Glutamate + NADP+ + H2O <=> 2-Oxoglutarate + Ammonia + NADPH + H+ (R00248, EC 1.4.1.13, 1.4.1.3, 1.4.1.4). Catalysed by glutamate dehydrogenase (NAD(P)+): Cabys_1552; glutamate dehydrogenase (NADP+): Cabys_1155; glutamate synthase (NADPH) large chain: Cabys_1739; glutamate synthase (NADPH) small chain: Cabys_1740, Cabys_788, Cabys_801.
* L-Glutamine => L-Glutamate. 2 L-Glutamate + NADP+ <=> L-Glutamine + 2-Oxoglutarate + NADPH + H+ (R00114, EC 1.4.1.13). Catalysed by glutamate synthase (NADPH) large chain: Cabys_1739; glutamate synthase (NADPH) small chain: Cabys_1740, Cabys_788, Cabys_801.
* CO2 => HCO3-. HCO3- + H+ <=> CO2 + H2O (R10092, EC 4.2.1.1). Catalysed by carbonic anhydrase: Cabys_1044.
* 2-Nitropropane => Nitrite. Ethylnitronate + Oxygen + Reduced FMN <=> Acetaldehyde + Nitrite + FMN + H2O (R00025, EC 1.13.12.16). Catalysed by nitronate monooxygenase: yrpB (Cabys_3965).
